Allantoin Degradation (Anaerobic) (SMP0476537)

Organism: Escherichia coli W
Category: Metabolite Pathway / Metabolic
Propagated by homology from SMP0002064

Description:
Allantoin can be degraded in anaerobic conditions. The first step involves allantoin being degraded by an allantoinase resulting in an allantoate. This compound in turn is metabolized by reacting with water and 2 hydrogen ions through an allantoate amidohydrolase resulting in the release of a carbon dioxide, ammonium and an S-ureidoglycine. The latter compund is further degrades through a S-ureidoglycine aminohydrolase resulting in the release of an ammonium and an S-ureidoglycolate. S-ureidoglycolate can be metabolized into oxalurate by two different reactions. The first reactions involves a NAD driven ureidoglycolate dehydrogenase resulting in the release of a hydrogen ion , an NADH and a oxalurate. On the other hand S-ureidoglycolate can react with NADP resulting in the release of an NADPH, a hydroge ion and an oxalurate. It is hypothesized that oxalurate can interact with a phosphate and release a a carbamoyl phosphate and an oxamate. The carbamoyl phosphate can be further degraded by reacting with an ADP, and a hydrogen ion through a carbamate kinase resulting in the release of an ammonium , ATP and carbon dioxide

Reactions among these elements:
1. (S)-(+)-allantoin + Water => Allantoic acid + Hydrogen Ion; catalysed by Allantoinase
2. Allantoic acid + Water + 2 Hydrogen Ion => Carbon dioxide + Ammonium + S-ureidoglycine; catalysed by Allantoate amidohydrolase, allantoate amidohydrolase

Compounds and other labels in the diagram:
(S)-(+)-allantoin; (S)-Ureidoglycolic acid; Adenosine diphosphate; Adenosine triphosphate; Allantoic acid; Ammonium; Carbamoyl phosphate; Carbon dioxide; Hydrogen Ion; NAD; NADH; NAD  H+; NADP; NADPH; Oxalureate; Oxamate; Phosphate; S-ureidoglycine; Water

References:
PMID 10601204, PMID 9278503, PMID 16738553, PMID 2644189